Organism: Petunia axillaris
Source: MapMan bin assignment (PLAZA 5.0)

Genes assigned to this bin (1):
- Peaxi162Scf00420g00650

MapMan bin: External stimuli response > symbiont > arbuscule branching > GRAS transcription factor (RAM1)
Identifier: 26.10.2.1
Parent bin: External stimuli response > symbiont > arbuscule branching
